Gravitropism under normal or artificial gravity environments

Organism: Citrus clementina
Source: Plant Reactome R-CCL-9826798; GO: gravitropism (GO:0009630)

Inferred computationally, by protein orthology, from the curated rice pathway; names of forms and residue numbers follow that pathway's proteins.

Parent pathway: Responses to stimuli: abiotic stimuli and stresses
Contains the pathways:
- Regulation of seed germination and coleoptile growth under submergence and normal gravity environment
- Root gravitropism
- Shoot gravitropism: development, growth, and architecture of shoot in response to gravity

Participating genes (sub-pathways included) (124): CCD4a, CICLE_v10003961mg, CICLE_v100080502mg, CICLE_v10010621mg, CICLE_v10013726mg, CICLE_v100185902mg, CICLE_v100216822mg, CICLE_v10023630mg, CICLE_v10023840mg, LOC18031537, LOC18031960, LOC18032041, LOC18032490, LOC18033158, LOC18033373, LOC18033409, LOC18033417, LOC18033513, LOC18033680, LOC18033719, LOC18033775, LOC18033957, LOC18034103, LOC18034368, LOC18034822, LOC18034858, LOC18034880, LOC18034919, LOC18035037, LOC18035090, LOC18035119, LOC18035392, LOC18035847, LOC18035923, LOC18036629, LOC18036748, LOC18036978, LOC18037216, LOC18037266, LOC18037396, LOC18037832, LOC18037850, LOC18037947, LOC18038077, LOC18038088, LOC18038224, LOC18038535, LOC18038692, LOC18038948, LOC18038984, LOC18039197, LOC18039876, LOC18040424, LOC18040484, LOC18040837, LOC18040869, LOC18041554, LOC18041588, LOC18041643, LOC18041819, LOC18041919, LOC18041974, LOC18042281, LOC18042441, LOC18042524, LOC18042601, LOC18042619, LOC18042623, LOC18042933, LOC18042975, LOC18043080, LOC18043563, LOC18043757, LOC18043821, LOC18044014, LOC18044020, LOC18044159, LOC18044160, LOC18045104, LOC18045711, LOC18045919, LOC18046216, LOC18046510, LOC18046904, LOC18046960, LOC18047011, LOC18047704, LOC18047821, LOC18047868, LOC18047949, LOC18047981, LOC18047995, LOC18048194, LOC18048324, LOC18048397, LOC18048655, LOC18048820, LOC18048822, LOC18049462, LOC18049853, LOC18050235, LOC18050277, LOC18050658, LOC18050748, LOC18051234, LOC18051626, LOC18051946, LOC18052035, LOC18052397, LOC18052689, LOC18053260, LOC18053498, LOC18053565, LOC18053740, LOC18053783, LOC18053986, LOC18054294, LOC18054637, LOC18054865, LOC18055012, LOC18055214, LOC18055469, LOC18055530, LOC18056157
Oryza sativa Japonica Group genes: CPK13, CPK5, RBOHE, RBOHF